Proline degradation in Beggiatoa leptomitoformis D-402

Genome GCF_001305575.3 (Gammaproteobacteria); 1 of 2 orthologous groups present.

- AdhE, Succinate-semialdehyde dehydrogenase (COG1012; EC 1.2.1.16): AL038_RS01310 (WP_083991384.1, 482 aa), AL038_RS06365 (WP_062150605.1, 499 aa), AL038_RS07930 (WP_062151459.1, 484 aa), AL038_RS11530 (WP_062152976.1, 506 aa), AL038_RS17015 (WP_062154855.1, 504 aa)
Not found in this genome: PutA (COG0506)
